Organism: Cordyceps javanica. Proteins placed by automatic annotation (unreviewed entries).

Sub-pathway: xanthine from guanine
Step 1 of 1: guanine deaminase (EC 3.5.4.3). Genes: IF1G_01751 (A0A545VCT1)
  guanine + H2O + H(+) = xanthine + NH4(+) [RHEA:14665]

Pathway: guanine degradation (purine metabolism) in Cordyceps javanica.
